Target: Rasa1
Organism: Mus musculus (translated from human by orthology)
Evidence: text mining, prediction, high-throughput screens or automatic expansion of pathway diagrams; not curated as such by hand
Identifier: E9PYG6

Text-mined or predicted regulation:
Gata4 (Transcription factor GATA-4) induces transcription of Rasa1 [ExTRI; PMID 17050003]
Jun (Transcription factor Jun) induces transcription of Rasa1 [GEREDB; PMID 10712588]
Mafb (Transcription factor MafB) induces transcription of Rasa1 [ExTRI; PMID 2612385]
Nr2e1 (Nuclear receptor subfamily 2 group E member 1) induces transcription of Rasa1 [ExTRI; PMID 22318229]
Tbp (TATA-box-binding protein) induces transcription of Rasa1 [ExTRI; PMID 11690643]
Transcription factors without a cited paper, each regulates transcription of Rasa1: E2f1, E2f4, Egr1, Ets1, Fos, Foxa1, Hnf4a, Prdm14, Sox2, Spi1, Stat1, Tp53 [PAZAR, DoRothEA confidence D]; Irf1, Stat5b [ReMap, DoRothEA confidence D]